Gut microbiome atlas model msp_0370: D-Alanine metabolism
Organism: Anaeromassilibacillus sp. Marseille-P3371 / Clostridia bacterium UC5.1-1E11 (metagenomic species pangenome msp_0370)
3 reactions.
The model file names no subsystems; reactions are grouped by the subsystem or pathway that their identifiers have in BiGG, VMH, KEGG or MetaCyc, so a group may be only a fragment of its pathway.

reaction | equation | compartment | EC | gene rule | PMID
rxn00283: L-Alanine racemase | L-Alanine ⇌ D-Alanine | cytosol | 5.1.1.1 | - | -
rxn00851: D-AlanineD-Alanine ligase (ADP-forming) | ATP + 2 D-Alanine → ADP + Phosphate + H+ + Ala-Ala | cytosol | 6.3.2.4 | - | -
rxn06227: D-Alanine:poly(ribitol phosphate) ligase (AMP-forming) | ATP + D-Alanine + (Ribitol phosphate)n ⇌ PPi + AMP + O-D-Alanyl-poly(ribitol phosphate) | cytosol | 6.1.1.13 | - | -